A KEGG organism pathway
Organism: Pseudomonas entomophila (Prokaryotes > Bacteria > other Gammaproteobacteria > Pseudomonas)
Projected from a reference pathway through KEGG orthologs, so not all of it need apply to this organism.

[Reactions]
- Nitrite => Nitric oxide. Nitric oxide + H2O + Ferricytochrome c <=> Nitrite + Ferrocytochrome c + H+ (R00783, EC 1.7.2.1). Catalysed by nitrite reductase (NO-forming): PSEEN5226.
- Nitrite => Nitric oxide. Nitric oxide + H2O + Oxidized azurin <=> Nitrite + Reduced azurin + H+ (R00785, EC 1.7.2.1). Catalysed by nitrite reductase (NO-forming): PSEEN5226.
- Nitrite => Ammonia. Ammonia + 3 NAD+ + 2 H2O <=> Nitrite + 3 NADH + 3 H+ (R00787, EC 1.7.1.15). Catalysed by nitrite reductase (NADH) large subunit: nirB (PSEEN1418); nitrite reductase (NADH) small subunit: PSEEN1419.
- Carbamoyl phosphate => Carbamate. ATP + Carbamate <=> ADP + Carbamoyl phosphate (R01395, EC 2.7.2.2). Catalysed by carbamate kinase: arcC (PSEEN4430).
- Ammonia => L-Glutamine. ATP + L-Glutamate + Ammonia <=> ADP + Orthophosphate + L-Glutamine (R00253, EC 6.3.1.2). Catalysed by glutamine synthetase: glnA (PSEEN0390), PSEEN2186, PSEEN2565, PSEEN2899, PSEEN3851, PSEEN3971, PSEEN5297, PSEEN5299, PSEEN5444.
- L-Glutamate <=> Ammonia. L-Glutamate + NAD+ + H2O <=> 2-Oxoglutarate + Ammonia + NADH + H+ (R00243, EC 1.4.1.2). Catalysed by glutamate dehydrogenase: gdhB (PSEEN1740).
- L-Glutamate <=> Ammonia. L-Glutamate + NADP+ + H2O <=> 2-Oxoglutarate + Ammonia + NADPH + H+ (R00248, EC 1.4.1.13, 1.4.1.4). Catalysed by glutamate dehydrogenase (NADP+): gdhA (PSEEN0812); glutamate synthase (NADPH) large chain: gltB (PSEEN0337); glutamate synthase (NADPH) small chain: gltD (PSEEN0338).
- L-Glutamine => L-Glutamate. 2 L-Glutamate + NADP+ <=> L-Glutamine + 2-Oxoglutarate + NADPH + H+ (R00114, EC 1.4.1.13). Catalysed by glutamate synthase (NADPH) large chain: gltB; glutamate synthase (NADPH) small chain: gltD.
- CO2 => HCO3-. HCO3- + H+ <=> CO2 + H2O (R10092, EC 4.2.1.1). Catalysed by carbonic anhydrase: cynT-2 (PSEEN0053), cynT-1 (PSEEN3600).
- HCO3- + Cyanate => Carbamate. Cyanate + H+ + HCO3- <=> CO2 + Carbamate (R03546, EC 4.2.1.104). Catalysed by cyanate lyase: cynS (PSEEN3599).
- 2-Nitropropane => Nitrite. Ethylnitronate + Oxygen + Reduced FMN <=> Acetaldehyde + Nitrite + FMN + H2O (R00025, EC 1.13.12.16). Catalysed by nitronate monooxygenase: PSEEN0458, PSEEN2287.
- Nitrile => Ammonia. Nitrile + 2 H2O <=> Carboxylate + Ammonia (R00540, EC 3.5.5.1). Catalysed by nitrilase: PSEEN3513.

[Other genes on the map]
- nasA (PSEEN1752): nitrate transporter [K02575]

[Compounds on the reference map, across all species]
Oxygen; CO2; Ammonia; L-Glutamate; Formate; L-Glutamine; Nitrite; Carbamoyl phosphate; Hydroxylamine; Nitrate; HCO3-; Formamide; Nitric oxide; Nitrogen; Nitrile; Nitrous oxide; Cyanate; Carbamate; Hydrazine; Nitroalkane

This pathway is Nitrogen metabolism - Pseudomonas entomophila.
KEGG pathway pen00910
Class: Metabolism > Energy metabolism

The biological process of the nitrogen cycle is a complex interplay among different microorganisms catalyzing different reactions, where nitrogen is found in various oxidation states ranging from +5 in nitrate to -3 in ammonia. The core nitrogen cycle involves four reduction pathways and two oxidation pathways. Nitrogen fixation is the process of reducing atmospheric molecular nitrogen to ammonia, a biologically useful reduced form incorporated into amino acids and other vital compounds. The ability of fixing atmospheric nitrogen by the nitrogenase enzyme complex is present in restricted prokaryotes (diazotrophs). The other reduction pathways are assimilatory nitrate reduction and dissimilatory nitrate reduction both for conversion to ammonia, and denitrification. Denitrification is a respiration in which nitrate or nitrite is reduced as a terminal electron acceptor under low oxygen or anoxic conditions, producing gaseous nitrogen compounds (N2, NO and N2O) to the atmosphere. The two oxidation pathways are nitrification and anaerobic ammonium oxidation (anammox). Nitrification is the oxidation of ammonia (NH3) with oxygen into nitrite followed by the oxidation of nitrite into nitrate. The first step is performed by ammonia-oxidizing microorganisms (e.g., Nitrosomonas and Nitrosococcus) and the second step by nitrite-oxidizing microorganisms (e.g., Nitrobacter). Anammox is a biochemical process of oxidizing ammonium (NH4+) into dinitrogen gas (N2) using nitrite as an electron acceptor. It occurs in the anammoxosome, a membrane bound compartment inside the cytoplasm, of anammox bacteria (e.g., Planctomycetes).

[Related pathways]
- Arginine biosynthesis; Alanine, aspartate and glutamate metabolism; Cyanoamino acid metabolism; Glyoxylate and dicarboxylate metabolism; Methane metabolism; Other carbon fixation pathways
